Organism: Sneathia vaginalis. Proteins placed by automatic annotation (unreviewed entries).

Sub-pathway: FMN from riboflavin (ATP route)
Step 1 of 1: riboflavin kinase (EC 2.7.1.26); FAD synthase (EC 2.7.7.2). Genes: VC03_03395 (A0A0E3ZA13)
  riboflavin + ATP = FMN + ADP + H(+) [RHEA:14357]
  FMN + ATP + H(+) = FAD + diphosphate [RHEA:17237]

Pathway: FMN biosynthesis (cofactor biosynthesis) in Sneathia vaginalis.
